L-arabinan degradation in Labilibaculum manganireducens

Class: Glycan metabolism. Proteins placed by automatic annotation (unreviewed entries).

Other members. Genes: BZG01_07810 (A0A2N3IAG0)
